EMBL GEMs Erwinia persicina NBRC 102418: Transport
Organism: Erwinia persicina NBRC 102418
103 reactions and 170 genes.
The model file names no subsystems; reactions are grouped by the subsystem or pathway that their identifiers have in BiGG, VMH, KEGG or MetaCyc, so a group may be only a fragment of its pathway.

reaction | equation | compartment | EC | gene rule | PMID
2  hydroxymethyl phenol transport inout via proton symport | H+ [extracellular space] + 2 Hydroxymethyl phenol [extracellular space] <=> H+ [cytosol] + 2 Hydroxymethyl phenol [cytosol] | several | - | - | -
2 Phosphoglycolate transport inout via proton symport | H+ [extracellular space] + 2-Phosphoglycolate [extracellular space] <=> 2-Phosphoglycolate [cytosol] + H+ [cytosol] | several | - | - | -
N-Acetyl-D-glucosamine transport via PEP:Pyr PTS | Phosphoenolpyruvate [cytosol] + N-Acetyl-D-glucosamine [extracellular space] => N-Acetyl-D-glucosamine 6-phosphate [cytosol] + Pyruvate [cytosol] | several | - | (ptsH [WP_034916267_1] and WP_062744901.1 and WP_062748491.1) or (ptsH [WP_034916267_1] and ptsG [WP_062743722_1] and crr [WP_062744899_1] and WP_062744901.1) | -
Adenosine transport in via proton symport | Adenosine [extracellular space] + H+ [extracellular space] => Adenosine [cytosol] + H+ [cytosol] | several | - | K6L24_RS05990 [WP_062749380_1] | -
L-alanine transport via ABC system | ATP [cytosol] + H2O [cytosol] + L-Alanine [extracellular space] => ADP [cytosol] + L-Alanine [cytosol] + H+ [cytosol] + Phosphate [cytosol] | several | - | livF [WP_062747708_1] and livG [WP_062747710_1] and K6L24_RS01200 [WP_062747712_1] and livH [WP_062747714_1] and WP_062747716.1 | -
L-arabinose transport via ABC system | ATP [cytosol] + H2O [cytosol] + L-Arabinose [extracellular space] => ADP [cytosol] + L-Arabinose [cytosol] + H+ [cytosol] + Phosphate [cytosol] | several | 3.6.3.17 | araH [WP_062743402_1] and araG [WP_062743403_1] and K6L24_RS11675 [WP_062743404_1] | -
L-arabinose transport via proton symport | L-Arabinose [extracellular space] + H+ [extracellular space] <=> L-Arabinose [cytosol] + H+ [cytosol] | several | - | WP_062743330.1 or K6L24_RS17540 [WP_062747231_1] | -
L-aspartate transport via ABC system | ATP [cytosol] + H2O [cytosol] + L-Aspartate [extracellular space] => ADP [cytosol] + L-Aspartate [cytosol] + H+ [cytosol] + Phosphate [cytosol] | several | 3.6.3.21 | WP_062745342.1 and gltK [WP_062745345_1] and K6L24_RS15400 [WP_062745348_1] and K6L24_RS15395 [WP_062745350_1] | -
L aspartate reversible transport via proton symport | L-Aspartate [extracellular space] + H+ [extracellular space] <=> L-Aspartate [cytosol] + H+ [cytosol] | several | - | gltP [WP_062748081_1] | -
Cadminum transport out via antiport | Cadmium [cytosol] + H+ [extracellular space] + Potassium [extracellular space] => H+ [cytosol] + Potassium [cytosol] + Cadmium [extracellular space] | several | - | - | -
Cellobiose transport via PEP:Pyr PTS | Phosphoenolpyruvate [cytosol] + Cellobiose [extracellular space] => Pyruvate [periplasm] + 6pgg c [cytosol] | several | - | K6L24_RS08605 [WP_062742630_1] or (K6L24_RS08620 [WP_062742627_1] and K6L24_RS04075 [WP_062744271_1]) | -
L-carnitine transport via ABC system | ATP [cytosol] + H2O [cytosol] + L-Carnitine [extracellular space] => ADP [cytosol] + L-Carnitine [cytosol] + H+ [cytosol] + Phosphate [cytosol] | several | - | - | -
Cytosine transport in via proton symport | Cytosine [extracellular space] + H+ [extracellular space] => Cytosine [cytosol] + H+ [cytosol] | several | - | K6L24_RS03465 [WP_062745991_1] | -
Cytidine transport in via proton symport | Cytidine [extracellular space] + H+ [extracellular space] => Cytidine [cytosol] + H+ [cytosol] | several | - | K6L24_RS05180 [WP_062744606_1] or K6L24_RS05990 [WP_062749380_1] | -
Diacetyl transport out via proton antiport | H+ [extracellular space] + Diacetyl [cytosol] => H+ [cytosol] + Diacetyl [extracellular space] | several | - | - | -
D-alanine transport via proton symport | D-Alanine [extracellular space] + H+ [extracellular space] <=> D-Alanine [cytosol] + H+ [cytosol] | several | - | WP_062743802.1 or WP_062748128.1 | -
Dodecanoate transport via proton symport | Dodecanoate (n-C12:0) [periplasm] + H+ [periplasm] => Dodecanoate (n-C12:0) [cytosol] + H+ [cytosol] | several | - | WP_062743035.1 | -
D-serine transport via proton symport | H+ [extracellular space] + D-Serine [extracellular space] <=> H+ [cytosol] + D-Serine [cytosol] | several | - | WP_062743802.1 or WP_062748128.1 | -
Ethanolamine transport inout via proton symport | Ethanolamine [extracellular space] + H+ [extracellular space] => Ethanolamine [cytosol] + H+ [cytosol] | several | - | WP_062747847.1 | -
Iron (II) transport via ABC system | ATP [cytosol] + H2O [cytosol] + Fe2+ [extracellular space] => ADP [cytosol] + Fe2+ [cytosol] + H+ [cytosol] + Phosphate [cytosol] | several | - | WP_062747638.1 or (WP_062748232.1 and WP_062748234.1 and K6L24_RS01050 [WP_062748235_1]) | -
Iron (III) transport via ABC system | ATP [cytosol] + H2O [cytosol] + Fe3+ [extracellular space] => ADP [cytosol] + Fe3+ [cytosol] + H+ [cytosol] + Phosphate [cytosol] | several | 3.6.3.30 | K6L24_RS12055 [WP_062743489_1] and WP_072277490.1 and WP_084344178.1 | -
Ferric iron uptake, plasma membrane | Fe3+ [extracellular space] => Fe3+ [cytosol] | several | - | WP_062742530.1 and WP_062742531.1 and efeU [WP_062742532_1] | -
Iron  III  dicitrate transport via ABC system | ATP [cytosol] + H2O [cytosol] + 2 Citrate [extracellular space] + Fe3+ [extracellular space] => ADP [cytosol] + 2 Citrate [cytosol] + Fe3+ [cytosol] + H+ [cytosol] + Phosphate [cytosol] | several | - | WP_062743304.1 and K6L24_RS11150 [WP_062743305_1] and WP_062743306.1 | -
D-fructose transport via PEP:Pyr PTS | Phosphoenolpyruvate [cytosol] + D-Fructose [extracellular space] => D-Fructose 1-phosphate [cytosol] + Pyruvate [cytosol] | several | - | K6L24_RS11435 [WP_062743359_1] or ptsN [WP_062744487_1] or (K6L24_RS11435 [WP_062743359_1] and ptsP [WP_062744252_1]) or (ptsH [WP_034916267_1] and fruA [WP_062742888_1] and fruB [WP_062742890_1] and WP_062744901.1) | -
D-galactose transport via ABC system | ATP [cytosol] + H2O [cytosol] + D-Galactose [extracellular space] => ADP [cytosol] + D-Galactose [cytosol] + H+ [cytosol] + Phosphate [cytosol] | several | 3.6.3.17 | mglC [WP_062742873_1] and mglA [WP_062742874_1] and mglB [WP_062742875_1] | -
D-galactonate transport via proton symport, reversible | D-Galactonate [extracellular space] + H+ [extracellular space] <=> D-Galactonate [cytosol] + H+ [cytosol] | several | - | WP_062744076.1 | -
D galactose transport in via proton symport | D-Galactose [extracellular space] + H+ [extracellular space] => D-Galactose [cytosol] + H+ [cytosol] | several | - | WP_062743330.1 or K6L24_RS03835 [WP_062744315_1] or WP_062748144.1 | -
D-galacturonate transport via proton symport, reversible | D-Galacturonate [extracellular space] + H+ [extracellular space] <=> D-Galacturonate [cytosol] + H+ [cytosol] | several | - | K6L24_RS07370 [WP_062742850_1] or K6L24_RS18600 [WP_062745541_1] | -
D-glucosamine transport via PEP:Pyr PTS | Phosphoenolpyruvate [cytosol] + D-Glucosamine [extracellular space] => D-Glucosamine 6-phosphate [cytosol] + Pyruvate [cytosol] | several | - | ptsH [WP_034916267_1] and WP_062744901.1 and manX [WP_062746200_1] and K6L24_RS09870 [WP_062746202_1] and K6L24_RS09865 [WP_062746204_1] | -
D-gluconate transport via proton symport, reversible | D-Gluconate [extracellular space] + H+ [extracellular space] <=> D-Gluconate [cytosol] + H+ [cytosol] | several | - | WP_062745299.1 or K6L24_RS18510 [WP_062745501_1] | -
D-glucose transport via PEP:Pyr PTS | Phosphoenolpyruvate [cytosol] + D-Glucose [extracellular space] => D-Glucose 6-phosphate [cytosol] + Pyruvate [cytosol] | several | - | (ptsH [WP_034916267_1] and WP_062743397.1 and crr [WP_062744899_1] and WP_062744901.1) or (ptsH [WP_034916267_1] and ptsG [WP_062743722_1] and crr [WP_062744899_1] and WP_062744901.1) or (ptsH [WP_034916267_1] and WP_062744901.1 and manX [WP_062746200_1] and K6L24_RS09870 [WP_062746202_1] and K6L24_RS09865 [WP_062746204_1]) | -
D-glucuronate transport via proton symport, reversible | D-Glucuronate [extracellular space] + H+ [extracellular space] <=> D-Glucuronate [cytosol] + H+ [cytosol] | several | - | K6L24_RS07370 [WP_062742850_1] or K6L24_RS18600 [WP_062745541_1] | -
L-glutamine transport via ABC system | ATP [cytosol] + H2O [cytosol] + L-Glutamine [extracellular space] => ADP [cytosol] + L-Glutamine [cytosol] + H+ [cytosol] + Phosphate [cytosol] | several | 3.6.3.21 | (K6L24_RS04405 [WP_062744213_1] and WP_062744215.1 and K6L24_RS22050 [WP_062748801_1]) or (glnQ [WP_062746606_1] and glnP [WP_062746608_1] and glnH [WP_062746611_1]) | -
L-glutamate transport via ABC system | ATP [cytosol] + H2O [cytosol] + L-Glutamate [extracellular space] => ADP [cytosol] + L-Glutamate [cytosol] + H+ [cytosol] + Phosphate [cytosol] | several | 3.6.3.21 | (K6L24_RS16960 [WP_062749267_1] and K6L24_RS16950 [WP_062749274_1]) or (WP_062745342.1 and gltK [WP_062745345_1] and K6L24_RS15400 [WP_062745348_1] and K6L24_RS15395 [WP_062745350_1]) | -
L glutamate transport via proton symport  reversible | L-Glutamate [extracellular space] + H+ [extracellular space] <=> L-Glutamate [cytosol] + H+ [cytosol] | several | - | gltP [WP_062748081_1] | -
Na+/glutamate symport | L-Glutamate [extracellular space] + Sodium [extracellular space] => L-Glutamate [cytosol] + Sodium [cytosol] | several | - | WP_062743511.1 | -
Glycine transport via ABC system | ATP [cytosol] + H2O [cytosol] + Glycine [periplasm] => ADP [cytosol] + Glycine [cytosol] + H+ [cytosol] + Phosphate [cytosol] | several | - | K6L24_RS01955 [WP_062744525_1] and WP_062744526.1 and K6L24_RS01945 [WP_062744527_1] and K6L24_RS01940 [WP_062744528_1] | -
Glycine betaine transport via proton symport, reversible | Glycine betaine [extracellular space] + H+ [extracellular space] <=> Glycine betaine [cytosol] + H+ [cytosol] | several | - | - | -
Sn-Glycerol 3-phosphate transport via ABC system | ATP [cytosol] + H2O [cytosol] + Glycerol 3-phosphate [extracellular space] => ADP [cytosol] + Glycerol 3-phosphate [cytosol] + H+ [cytosol] + Phosphate [cytosol] | several | 3.6.3.20 | (K6L24_RS00355 [WP_062743977_1] and WP_062743979.1 and WP_062744134.1) or (K6L24_RS01230 [WP_062747700_1] and ugpE [WP_062747702_1] and ugpA [WP_062747704_1] and ugpB [WP_062747706_1]) | -
Glycerol-3-phosphate : phosphate antiporter | Phosphate [cytosol] + Glycerol 3-phosphate [extracellular space] => Glycerol 3-phosphate [cytosol] + Phosphate [extracellular space] | several | - | glpT [WP_062748633_1] | -
Hexadecanoate transport via proton symport | H+ [extracellular space] + Hexadecanoate (n-C16:0) [extracellular space] => H+ [cytosol] + Hexadecanoate (n-C16:0) [cytosol] | several | - | fadL [WP_062743024_1] | -
Hexadecanoate transport via proton symport | H+ [periplasm] + Hexadecanoate (n-C16:0) [periplasm] => H+ [cytosol] + Hexadecanoate (n-C16:0) [cytosol] | several | - | K6L24_RS07485 [WP_062742829_1] or fadL [WP_062743024_1] | -
Hexanesulfonate transport via ABC system | ATP [cytosol] + H2O [cytosol] + Hexanesulfonate [extracellular space] => ADP [cytosol] + H+ [cytosol] + Phosphate [cytosol] + Hexanesulfonate [cytosol] | several | - | - | -
Mercury transport | Hg2+ [extracellular space] <=> Hg2+ [cytosol] | several | - | - | -
L-histidine transport via ABC system | ATP [cytosol] + H2O [cytosol] + L-Histidine [extracellular space] => ADP [cytosol] + H+ [cytosol] + L-Histidine [cytosol] + Phosphate [cytosol] | several | 3.6.3.21 | hisP [WP_062742969_1] and K6L24_RS06690 [WP_062742970_1] and K6L24_RS06685 [WP_062742971_1] and argT [WP_062742972_1] | -
L histidine reversible transport via proton symport | H+ [extracellular space] + L-Histidine [extracellular space] <=> H+ [cytosol] + L-Histidine [cytosol] | several | - | aroP [WP_062747229_1] | -
Ydroxyphenylacetate transport in via proton symporter | H+ [extracellular space] + 4-Hydroxyphenylacetate [extracellular space] <=> H+ [cytosol] + 4-Hydroxyphenylacetate [cytosol] | several | - | K6L24_RS05465 [WP_062744717_1] | -
Hydroquinone transport inout via proton symport | H+ [extracellular space] + Hydroquinone [extracellular space] <=> H+ [cytosol] + Hydroquinone [cytosol] | several | - | - | -
L-isoleucine transport via ABC system | ATP [cytosol] + H2O [cytosol] + L-Isoleucine [extracellular space] => ADP [cytosol] + H+ [cytosol] + L-Isoleucine [cytosol] + Phosphate [cytosol] | several | - | livF [WP_062747708_1] and livG [WP_062747710_1] and K6L24_RS01200 [WP_062747712_1] and livH [WP_062747714_1] and WP_062747716.1 | -
L isoleucine reversible transport via proton symport | H+ [extracellular space] + L-Isoleucine [extracellular space] <=> H+ [cytosol] + L-Isoleucine [cytosol] | several | - | brnQ [WP_062747818_1] | -
Inositol transport in via proton symport | H+ [extracellular space] + Myo-Inositol [extracellular space] <=> H+ [cytosol] + Myo-Inositol [cytosol] | several | - | K6L24_RS14485 [WP_062746633_1] | -
Potassium ABC transporter | ATP [cytosol] + H2O [cytosol] + Potassium [extracellular space] => ADP [cytosol] + H+ [cytosol] + Potassium [cytosol] + Phosphate [cytosol] | several | 3.6.3.12 | WP_062743913.1 and kdpB [WP_062743914_1] and WP_062743915.1 | -
Potassium transport via uniport (facilitated diffusion) | Potassium [extracellular space] => Potassium [cytosol] | several | - | K6L24_RS10195 [WP_062743126_1] | -
L-leucine transport via ABC system | ATP [cytosol] + H2O [cytosol] + L-Leucine [extracellular space] => ADP [cytosol] + H+ [cytosol] + L-Leucine [cytosol] + Phosphate [cytosol] | several | - | livF [WP_062747708_1] and livG [WP_062747710_1] and K6L24_RS01200 [WP_062747712_1] and livH [WP_062747714_1] and WP_062747716.1 | -
L leucine reversible transport via proton symport | H+ [extracellular space] + L-Leucine [extracellular space] <=> H+ [cytosol] + L-Leucine [cytosol] | several | - | brnQ [WP_062747818_1] | -
L-leucine transport in via sodium symport | L-Leucine [periplasm] + Sodium [periplasm] <=> L-Leucine [cytosol] + Sodium [cytosol] | several | - | brnQ [WP_062747818_1] | -
L LACt3 | L-Lactate [cytosol] + H+ [extracellular space] => H+ [cytosol] + L-Lactate [extracellular space] | several | - | WP_062742573.1 | -
L lysine transport out via proton antiport reversible | L-Lysine [cytosol] + H+ [extracellular space] => H+ [cytosol] + L-Lysine [extracellular space] | several | - | K6L24_RS16825 [WP_062747932_1] | -
Maltose transport via ABC system | ATP [cytosol] + H2O [cytosol] + Maltose [extracellular space] => ADP [cytosol] + H+ [cytosol] + Maltose [cytosol] + Phosphate [cytosol] | several | 3.6.3.19 | (K6L24_RS08645 [WP_062742622_1] and K6L24_RS08640 [WP_062742623_1] and K6L24_RS08635 [WP_062742624_1]) or (WP_062743255.1 and WP_062743423.1 and WP_062743424.1) or (WP_062744378.1 and malK [WP_062744379_1] and malE [WP_062744380_1] and malF [WP_062744381_1] and malG [WP_062744382_1]) | -
Maltohexaose transport via ABC system | ATP [cytosol] + H2O [cytosol] + Maltohexaose [extracellular space] => ADP [cytosol] + H+ [cytosol] + Maltohexaose [cytosol] + Phosphate [cytosol] | several | - | WP_062744378.1 and malK [WP_062744379_1] and malE [WP_062744380_1] and malF [WP_062744381_1] and malG [WP_062744382_1] | -
Maltotriose transport via ABC system | ATP [cytosol] + H2O [cytosol] + Maltotriose [extracellular space] => ADP [cytosol] + H+ [cytosol] + Maltotriose [cytosol] + Phosphate [cytosol] | several | 3.6.3 | WP_062744378.1 and malK [WP_062744379_1] and malE [WP_062744380_1] and malF [WP_062744381_1] and malG [WP_062744382_1] | -
D-mannose transport via PEP:Pyr PTS | Phosphoenolpyruvate [cytosol] + D-Mannose [extracellular space] => D-Mannose 6-phosphate [cytosol] + Pyruvate [cytosol] | several | - | ptsH [WP_034916267_1] and WP_062744901.1 and manX [WP_062746200_1] and K6L24_RS09870 [WP_062746202_1] and K6L24_RS09865 [WP_062746204_1] | -
L-methionine transport via ABC system | ATP [cytosol] + H2O [cytosol] + L-Methionine [extracellular space] => ADP [cytosol] + H+ [cytosol] + L-Methionine [cytosol] + Phosphate [cytosol] | several | - | (metN [WP_062747044_1] and K6L24_RS17105 [WP_062747046_1] and K6L24_RS17110 [WP_062747048_1]) or (WP_062748805.1 and K6L24_RS22035 [WP_062748807_1] and K6L24_RS22030 [WP_062748809_1]) | -
Magnesium transport in/out via permease (no H+) | Magnesium [extracellular space] => Magnesium [cytosol] | several | - | mgtE [WP_062744719_1] | -
Mannitol transport via PEP:Pyr PTS | Phosphoenolpyruvate [cytosol] + D-Mannitol [extracellular space] => D-Mannitol 1-phosphate [cytosol] + Pyruvate [cytosol] | several | - | ptsH [WP_034916267_1] and WP_062744039.1 and WP_062744901.1 | -
Sodium proton antiporter (H:NA is 2) | Sodium [cytosol] + 2 H+ [extracellular space] => 2 H+ [cytosol] + Sodium [extracellular space] | several | - | nhaA [WP_062747441_1] | -
Nickel transport via ABC system | ATP [cytosol] + H2O [cytosol] + Nickel [extracellular space] => ADP [cytosol] + H+ [cytosol] + Nickel [cytosol] + Phosphate [cytosol] | several | 3.6.3.24 | - | -
Octadecanoate transport via proton symport | H+ [extracellular space] + Octadecanoate (n-C18:0) [extracellular space] => H+ [cytosol] + Octadecanoate (n-C18:0) [cytosol] | several | - | fadL [WP_062743024_1] | -
Octadecanoate transport via proton symport | H+ [periplasm] + Octadecanoate (n-C18:0) [periplasm] => H+ [cytosol] + Octadecanoate (n-C18:0) [cytosol] | several | - | mlaA [WP_062743025_1] | -
Octadecenoate transport via proton symport | H+ [periplasm] + Octadecenoate (n-C18:1) [periplasm] => H+ [cytosol] + Octadecenoate (n-C18:1) [cytosol] | several | - | mlaA [WP_062743025_1] | -
L phenylalanine reversible transport via proton symport | H+ [extracellular space] + L-Phenylalanine [extracellular space] <=> H+ [cytosol] + L-Phenylalanine [cytosol] | several | - | aroP [WP_062747229_1] | -
Phosphate transport via ABC system | ATP [cytosol] + H2O [cytosol] + Phosphate [extracellular space] => ADP [cytosol] + H+ [cytosol] + 2 Phosphate [cytosol] | several | 3.6.3.27 | pstB [WP_062744092_1] and pstA [WP_062744093_1] and pstC [WP_062744094_1] and pstS [WP_062744095_1] | -
Phosphate transport in/out via three Na+ symporter | 3 Sodium [extracellular space] + Phosphate [extracellular space] => 3 Sodium [cytosol] + Phosphate [cytosol] | several | - | WP_062748364.1 | -
L-proline transport via ABC system | ATP [cytosol] + H2O [cytosol] + L-Proline [extracellular space] => ADP [cytosol] + H+ [cytosol] + Phosphate [cytosol] + L-Proline [cytosol] | several | - | WP_062744558.1 and WP_062744559.1 and proV [WP_062744560_1] | -
Putrescine transport via ABC system | ATP [cytosol] + H2O [cytosol] + Putrescine [extracellular space] => ADP [cytosol] + H+ [cytosol] + Phosphate [cytosol] + Putrescine [cytosol] | several | 3.6.3.31 | potF [WP_062746679_1] and WP_062746681.1 and WP_062746683.1 and WP_062746685.1 | -
Raffinose transport in via proton symport | H+ [extracellular space] + Raffinose [extracellular space] => H+ [cytosol] + Raffinose [cytosol] | several | - | - | -
D-ribose transport via ABC system | ATP [cytosol] + H2O [cytosol] + D-Ribose [extracellular space] => ADP [cytosol] + H+ [cytosol] + Phosphate [cytosol] + D-Ribose [cytosol] | several | 3.6.3.17 | (WP_062743409.1 and ytfT [WP_062743410_1] and WP_062743411.1 and ytfQ [WP_062743412_1]) or (rbsD [WP_062744122_1] and rbsA [WP_062744123_1] and rbsC [WP_062744124_1] and WP_084344175.1) | -
L serine reversible transport via proton symport | H+ [extracellular space] + L-Serine [extracellular space] <=> H+ [cytosol] + L-Serine [cytosol] | several | - | K6L24_RS14410 [WP_062746660_1] or WP_062748128.1 | -
SKMt2 | H+ [extracellular space] + Shikimate [extracellular space] <=> H+ [cytosol] + Shikimate [cytosol] | several | - | K6L24_RS00540 [WP_062743937_1] | -
Sulfate transport in via proton symport | H+ [extracellular space] + Sulfate [extracellular space] => H+ [cytosol] + Sulfate [cytosol] | several | - | K6L24_RS12485 [WP_062743562_1] | -
Sulfur diffusion | Sulfur [extracellular space] <=> Sulfur [cytosol] | several | - | none (spontaneous) | -
Sulfate transport via ABC system | ATP [cytosol] + H2O [cytosol] + Sulfate [extracellular space] => ADP [cytosol] + H+ [cytosol] + Phosphate [cytosol] + Sulfate [cytosol] | several | 3.6.3.25 | (K6L24_RS05840 [WP_062744881_1] and WP_062744883.1 and cysW [WP_062744886_1] and cysA [WP_062744889_1]) or (WP_062744883.1 and cysW [WP_062744886_1] and cysA [WP_062744889_1] and cysZ [WP_062744907_1] and K6L24_RS20850 [WP_062746858_1]) | -
Tartrate/succinate antiporter | Succinate [cytosol] + L-tartrate [extracellular space] <=> L-tartrate [cytosol] + Succinate [extracellular space] | several | - | K6L24_RS05465 [WP_062744717_1] | -
Taurine transport via ABC system | ATP [cytosol] + H2O [cytosol] + Taurine [extracellular space] => ADP [cytosol] + H+ [cytosol] + Phosphate [cytosol] + Taurine [cytosol] | several | 3.6.3.36 | WP_062747566.1 and WP_062747568.1 and tauA [WP_062747570_1] | -
Thiamine transport via ABC system | ATP [cytosol] + H2O [cytosol] + Thiamin [extracellular space] => ADP [cytosol] + H+ [cytosol] + Phosphate [cytosol] + Thiamin [cytosol] | several | - | WP_062747490.1 and WP_062747492.1 and WP_062747494.1 | -
Thymidine transport in via proton symport | H+ [extracellular space] + Thymidine [extracellular space] => H+ [cytosol] + Thymidine [cytosol] | several | - | K6L24_RS05180 [WP_062744606_1] or K6L24_RS05990 [WP_062749380_1] | -
L tryptophan reversible transport via proton symport | H+ [extracellular space] + L-Tryptophan [extracellular space] <=> H+ [cytosol] + L-Tryptophan [cytosol] | several | - | aroP [WP_062747229_1] or mtr [WP_062748405_1] or WP_084344171.1 | -
Thiosulfate transport via ABC system | ATP [cytosol] + H2O [cytosol] + Thiosulfate [extracellular space] => ADP [cytosol] + H+ [cytosol] + Phosphate [cytosol] + Thiosulfate [cytosol] | several | 3.6.3.25 | (K6L24_RS05840 [WP_062744881_1] and WP_062744883.1 and cysW [WP_062744886_1] and cysA [WP_062744889_1]) or (WP_062744883.1 and cysW [WP_062744886_1] and cysA [WP_062744889_1] and K6L24_RS20850 [WP_062746858_1]) | -
Tetradecanoate transport via proton symport | H+ [extracellular space] + Tetradecanoate (n-C14:0) [extracellular space] => H+ [cytosol] + Tetradecanoate (n-C14:0) [cytosol] | several | - | fadL [WP_062743024_1] | -
Tetradecanoate transport via proton symport | H+ [periplasm] + Tetradecanoate (n-C14:0) [periplasm] => H+ [cytosol] + Tetradecanoate (n-C14:0) [cytosol] | several | - | WP_062743035.1 | -
L tyrosine reversible transport via proton symport | H+ [extracellular space] + L-Tyrosine [extracellular space] <=> H+ [cytosol] + L-Tyrosine [cytosol] | several | - | aroP [WP_062747229_1] | -
Uracil transport in via proton symport | H+ [extracellular space] + Uracil [extracellular space] => H+ [cytosol] + Uracil [cytosol] | several | - | WP_062743811.1 or uraA [WP_062744757_1] | -
L-valine transport via ABC system | ATP [cytosol] + H2O [cytosol] + L-Valine [extracellular space] => ADP [cytosol] + H+ [cytosol] + Phosphate [cytosol] + L-Valine [cytosol] | several | - | livF [WP_062747708_1] and livG [WP_062747710_1] and K6L24_RS01200 [WP_062747712_1] and livH [WP_062747714_1] and WP_062747716.1 | -
L valine reversible transport via proton symport | H+ [extracellular space] + L-Valine [extracellular space] <=> H+ [cytosol] + L-Valine [cytosol] | several | - | brnQ [WP_062747818_1] | -
Xanthine transport in via proton symport | H+ [extracellular space] + Xanthine [extracellular space] => H+ [cytosol] + Xanthine [cytosol] | several | - | K6L24_RS21175 [WP_062746985_1] or WP_062749284.1 | -
D-xylose transport via ABC system | ATP [cytosol] + H2O [cytosol] + D-Xylose [extracellular space] => ADP [cytosol] + H+ [cytosol] + Phosphate [cytosol] + D-Xylose [cytosol] | several | - | WP_062742767.1 and K6L24_RS07765 [WP_062742774_1] and WP_062743318.1 | -
D-xylose transport in via proton symport | H+ [extracellular space] + D-Xylose [extracellular space] => H+ [cytosol] + D-Xylose [cytosol] | several | - | WP_062743330.1 or WP_062746558.1 | -
Copper transport via ABC system | ATP [cytosol] + H2O [cytosol] + Cu2+ [extracellular space] => ADP [cytosol] + Cu2+ [cytosol] + H+ [cytosol] + Phosphate [cytosol] | several | 3.6.3.4 | - | -
Copper export via ATPase | ATP [cytosol] + Cu2+ [cytosol] + H2O [cytosol] => ADP [cytosol] + H+ [cytosol] + Phosphate [cytosol] + Cu2+ [extracellular space] | several | 3.6.3.4 | WP_062744393.1 or WP_062746240.1 | -
Formate transport in via proton symport | Formate [extracellular space] + H+ [extracellular space] => Formate [cytosol] + H+ [cytosol] | several | - | focA [WP_062743876_1] or K6L24_RS05975 [WP_062749414_1] | -
Formate transport via diffusion | Formate [cytosol] => Formate [extracellular space] | several | - | focA [WP_062743876_1] | -
Nitrite transport in via proton symport, reversible | H+ [extracellular space] + Nitrite [extracellular space] <=> H+ [cytosol] + Nitrite [cytosol] | several | - | K6L24_RS04555 [WP_062744185_1] | -
Nitrate transport in via nitrite antiport | Nitrite [cytosol] + Nitrate [extracellular space] => Nitrate [cytosol] + Nitrite [extracellular space] | several | - | K6L24_RS04555 [WP_062744185_1] | -